UDP-alpha-D-xylose biosynthesis in Nonomuraea solani

Class: Nucleotide-sugar biosynthesis. Proteins placed by automatic annotation (unreviewed entries).

Other members. Genes: SAMN05444920_12222 (A0A1H6EWE2), SAMN05444920_13277 (A0A1H6EYS8)
